Reactions with no subsystem in Carnimonas nigrificans ATCC BAA 78
Subsystem of EMBL GEMs Carnimonas nigrificans ATCC BAA 78, a genome-scale metabolic model of Carnimonas nigrificans ATCC BAA 78. It holds 10 reactions and 8 genes.

1. Arsenate reductase (thioredoxin) (ASR2), EC 1.20.4.4
   Arsenate + Reduced thioredoxin → Arsenite + H2O + Oxidized thioredoxin  (cytosol)
   Genes: WP_008958325.1

2. CYSS2, EC 2.5.1.47
   O-Acetyl-L-serine + Thiosulfate → Acetate + S-Sulfo-L-cysteine  (cytosol)
   Genes: WP_025732976.1

3. Glutaredoxin reductase (GRXR), EC 1.8.4.2
   Glutaredoxin (oxidized) + 2 Reduced glutathione → Glutaredoxin (reduced) + Oxidized glutathione  (cytosol)
   Genes: WP_025731923.1

4. Glutathione peroxidase (GTHPe_1)
   Oxidized glutathione + 2 H2O ⇌ 2 Reduced glutathione + Hydrogen peroxide  (extracellular space)
   Genes: WP_025732494.1

5. 3-ketoacyl-CoA thiolase (KAT5), EC 2.3.1.9
   3-Oxododecanoyl-CoA + CoA → Acetyl-CoA + Decanoyl-CoA (n-C10:0CoA)  (cytosol)

6. Hydroxymethylglutaryl CoA synthase (ir) (HMGCOASi), EC 2.3.3.10
   Acetoacetyl-CoA + Acetyl-CoA + H2O → CoA + H+ + Hydroxymethylglutaryl CoA  (cytosol)
   Genes: WP_025732332.1

7. Hydroxymethylglutaryl CoA reductase (ir) (HMGCOARi), EC 1.1.1.34
   2 H+ + 2 NADPH + Hydroxymethylglutaryl CoA → CoA + 2 NADP+ + R Mevalonate  (cytosol)
   Genes: WP_025732334.1

8. Phosphonate hydrogenase (periplasm) (PPTHpp)
   H2O + Phosphonate → H2 + Phosphate  (periplasm)
   Genes: WP_084055469.1

9. Succinyldiaminopimelate transaminase (SDPTAi), EC 2.6.1.17
   L-Glutamate + N-Succinyl-2-L-amino-6-oxoheptanedioate → 2-Oxoglutarate + N-Succinyl-LL-2,6-diaminoheptanedioate  (cytosol)
   Genes: WP_025732291.1

10. Biomass reaction (Growth)
   0.000215957 10-Formyltetrahydrofolate + 0.497466 L-Alanine + 0.000215957 S-Adenosyl-L-methionine + 0.286451 L-Arginine + 0.233442 L-Asparagine + 0.233442 L-Aspartate + 52.4155 ATP + 0.00504062 Calcium + 0.00504062 Chloride + 0.000557809 CoA + 9.68419e-05 Co2+ + 0.129292 CTP + 0.000686609 Cu2+ + 0.0886878 L-Cysteine + 0.0253397 DATP + 0.0261638 DCTP + 0.0261638 DGTP + 0.0253397 DTTP + 0.000215957 FAD + 0.00650293 Fe2+ + 0.00756142 Fe3+ + 0.254849 L-Glutamine + 0.254849 L-Glutamate + 0.59329 Glycine + 0.208303 GTP + 47.0666 H2O + 0.0917461 L-Histidine + 0.281354 L-Isoleucine + 0.189029 Potassium + 0.436303 L-Leucine + 0.332324 L-Lysine + 0.148832 L-Methionine + 0.00840103 Magnesium + 0.000215957 5,10-Methylenetetrahydrofolate + 0.000669178 Mn2+ + 9.68419e-05 Menaquinol 8 + 0.00177318 NAD+ + 0.000432883 NADP+ + 0.179414 L-Phenylalanine + 0.214074 L-Proline + 0.000215957 Pyridoxal 5'-phosphate + 0.000215957 Riboflavin + 0.208977 L-Serine + 0.004201 Sulfate + 0.000215957 5,6,7,8-Tetrahydrofolate + 0.000215957 Thiamine diphosphate + 0.245675 L-Threonine + 0.0550478 L-Tryptophan + 0.133541 L-Tyrosine + 0.0968419 Undecaprenyl-diphospho-N-acetylmuramoyl-(N-acetylglucosamine)-L-ala-D-glu-meso-2,6-diaminopimeloyl-D-ala-D-ala + 0.139553 UTP + 0.409798 L-Valine + 0.000330231 Zinc → 52.2462 ADP + 52.2462 H+ + 52.242 Phosphate + 0.749462 Diphosphate  (cytosol)

Genes: WP_008958325.1, WP_025732976.1, WP_025731923.1, WP_025732494.1, WP_025732334.1, WP_025732332.1, WP_084055469.1, WP_025732291.1